Clusters of the STRING functional association network
Organism: Dentipellis fragilis

Mediator complex, and AMP-binding enzyme C-terminal domain: EVG20_g11204 (CYCLIN domain-containing protein); EVG20_g10628 (Mediator of RNA polymerase II transcription subunit 14); EVG20_g10114 (Uncharacterized protein); MED17 (Mediator of RNA polymerase II transcription subunit 17); EVG20_g10112 (Uncharacterized protein); EVG20_g9110 (Uncharacterized protein); EVG20_g9361 (Uncharacterized protein); EVG20_g8404 (Uncharacterized protein); EVG20_g7880 (Uncharacterized protein); EVG20_g7811 (Med13_N domain-containing protein); MED4 (Mediator of RNA polymerase II transcription subunit 4); EVG20_g7251 (Uncharacterized protein); EVG20_g6693 (Mediator of RNA polymerase II transcription subunit 21); EVG20_g5983 (Mediator of RNA polymerase II transcription subunit 13); EVG20_g5448 (Uncharacterized protein); MED6 (Mediator of RNA polymerase II transcription subunit 6); EVG20_g5631 (Uncharacterized protein); EVG20_g5476 (Zn(2)-C6 fungal-type domain-containing protein); EVG20_g5379 (Med12 domain-containing protein); EVG20_g5127 (TSPc domain-containing protein); EVG20_g5413 (Uncharacterized protein); EVG20_g5213 (Uncharacterized protein); EVG20_g3777 (Fungal_trans domain-containing protein); EVG20_g3913 (Protein kinase domain-containing protein); EVG20_g3912 (Protein kinase domain-containing protein); EVG20_g3489 (Uncharacterized protein); EVG20_g3099 (TSPc domain-containing protein); EVG20_g3094 (Uncharacterized protein); EVG20_g3027 (Uncharacterized protein); EVG20_g1298 (Uncharacterized protein); EVG20_g1386 (Mediator of RNA polymerase II transcription subunit 31); EVG20_g588 (Uncharacterized protein); EVG20_g737 (Uncharacterized protein); EVG20_g590 (Mediator of RNA polymerase II transcription subunit 7); EVG20_g726 (Uncharacterized protein); EVG20_g591 (Uncharacterized protein)
Mediator complex, and AMP-binding enzyme C-terminal domain: EVG20_g11204 (CYCLIN domain-containing protein); EVG20_g10628 (Mediator of RNA polymerase II transcription subunit 14); EVG20_g10114 (Uncharacterized protein); MED17 (Mediator of RNA polymerase II transcription subunit 17); EVG20_g9361 (Uncharacterized protein); EVG20_g8404 (Uncharacterized protein); EVG20_g7811 (Med13_N domain-containing protein); MED4 (Mediator of RNA polymerase II transcription subunit 4); EVG20_g7251 (Uncharacterized protein); EVG20_g6693 (Mediator of RNA polymerase II transcription subunit 21); EVG20_g5983 (Mediator of RNA polymerase II transcription subunit 13); EVG20_g5448 (Uncharacterized protein); MED6 (Mediator of RNA polymerase II transcription subunit 6); EVG20_g5631 (Uncharacterized protein); EVG20_g5379 (Med12 domain-containing protein); EVG20_g5127 (TSPc domain-containing protein); EVG20_g5413 (Uncharacterized protein); EVG20_g5213 (Uncharacterized protein); EVG20_g3777 (Fungal_trans domain-containing protein); EVG20_g3913 (Protein kinase domain-containing protein); EVG20_g3912 (Protein kinase domain-containing protein); EVG20_g3489 (Uncharacterized protein); EVG20_g3094 (Uncharacterized protein); EVG20_g3027 (Uncharacterized protein); EVG20_g1298 (Uncharacterized protein); EVG20_g1386 (Mediator of RNA polymerase II transcription subunit 31); EVG20_g588 (Uncharacterized protein); EVG20_g737 (Uncharacterized protein); EVG20_g590 (Mediator of RNA polymerase II transcription subunit 7); EVG20_g726 (Uncharacterized protein); EVG20_g591 (Uncharacterized protein)
Mediator complex, and ClpP/crotonase-like domain superfamily: EVG20_g11204 (CYCLIN domain-containing protein); EVG20_g10628 (Mediator of RNA polymerase II transcription subunit 14); MED17 (Mediator of RNA polymerase II transcription subunit 17); EVG20_g9361 (Uncharacterized protein); EVG20_g8404 (Uncharacterized protein); EVG20_g7811 (Med13_N domain-containing protein); MED4 (Mediator of RNA polymerase II transcription subunit 4); EVG20_g6693 (Mediator of RNA polymerase II transcription subunit 21); EVG20_g5983 (Mediator of RNA polymerase II transcription subunit 13); EVG20_g5448 (Uncharacterized protein); MED6 (Mediator of RNA polymerase II transcription subunit 6); EVG20_g5631 (Uncharacterized protein); EVG20_g5379 (Med12 domain-containing protein); EVG20_g5127 (TSPc domain-containing protein); EVG20_g5413 (Uncharacterized protein); EVG20_g5213 (Uncharacterized protein); EVG20_g3777 (Fungal_trans domain-containing protein); EVG20_g3913 (Protein kinase domain-containing protein); EVG20_g3912 (Protein kinase domain-containing protein); EVG20_g3489 (Uncharacterized protein); EVG20_g3027 (Uncharacterized protein); EVG20_g1298 (Uncharacterized protein); EVG20_g1386 (Mediator of RNA polymerase II transcription subunit 31); EVG20_g737 (Uncharacterized protein); EVG20_g590 (Mediator of RNA polymerase II transcription subunit 7); EVG20_g726 (Uncharacterized protein)
Protein modification by small protein conjugation, and Leucine-rich repeat, cysteine-containing subtype: EVG20_g11655 (UBIQUITIN_CONJUGAT_2 domain-containing protein); EVG20_g10916 (WD_REPEATS_REGION domain-containing protein); EVG20_g11125 (UBIQUITIN_CONJUGAT_2 domain-containing protein); EVG20_g10551 (Uncharacterized protein); EVG20_g10761 (F-box domain-containing protein); EVG20_g10418 (F-box domain-containing protein); EVG20_g9519 (UBIQUITIN_CONJUGAT_2 domain-containing protein); EVG20_g9579 (AB hydrolase-1 domain-containing protein); EVG20_g9063 (Defective in cullin neddylation protein); EVG20_g9315 (Uncharacterized protein); EVG20_g9520 (Uncharacterized protein); EVG20_g8603 (UBIQUITIN_CONJUGAT_2 domain-containing protein); EVG20_g7703 (UBIQUITIN_CONJUGAT_2 domain-containing protein); EVG20_g7239 (Uncharacterized protein); EVG20_g7757 (UBIQUITIN_CONJUGAT_2 domain-containing protein); EVG20_g7421 (RING-type domain-containing protein); EVG20_g7010 (WD_REPEATS_REGION domain-containing protein); EVG20_g6993 (UBIQUITIN_CONJUGAT_2 domain-containing protein); EVG20_g6842 (Uncharacterized protein); EVG20_g6513 (Uncharacterized protein); EVG20_g5828 (HECT domain-containing protein); EVG20_g5925 (UBIQUITIN_CONJUGAT_2 domain-containing protein); EVG20_g5889 (Uncharacterized protein); EVG20_g5665 (Uncharacterized protein); EVG20_g5177 (UBIQUITIN_CONJUGAT_2 domain-containing protein); EVG20_g4899 (Uncharacterized protein); EVG20_g4406 (Uncharacterized protein); EVG20_g4147 (UBIQUITIN_CONJUGAT_2 domain-containing protein); EVG20_g4695 (TIP120 domain-containing protein); EVG20_g3996 (E2_bind domain-containing protein); EVG20_g4508 (Uncharacterized protein); EVG20_g4516 (JmjC domain-containing protein); EVG20_g4250 (Uncharacterized protein); EVG20_g3750 (F-box domain-containing protein); EVG20_g4101 (F-box domain-containing protein); EVG20_g3695 (UBIQUITIN_CONJUGAT_2 domain-containing protein); EVG20_g4024 (RBR-type E3 ubiquitin transferase); EVG20_g3676 (NEDD8-activating enzyme E1 regulatory subunit); EVG20_g3921 (Ubiquitin-like domain-containing protein); EVG20_g3405 (CULLIN_2 domain-containing protein); EVG20_g3387 (RING-type domain-containing protein); EVG20_g3305 (Alternative oxidase); EVG20_g3224 (UBIQUITIN_CONJUGAT_2 domain-containing protein); EVG20_g3210 (Uncharacterized protein); EVG20_g3169 (Uncharacterized protein); EVG20_g2704 (IBR domain-containing protein); EVG20_g2206 (Uncharacterized protein); EVG20_g1614 (E3 ubiquitin-protein ligase); EVG20_g2064 (Ubiquitin-like domain-containing protein); EVG20_g1828 (F-box domain-containing protein); EVG20_g1241 (Uncharacterized protein); EVG20_g904 (UBA_e1_C domain-containing protein); EVG20_g675 (Defective in cullin neddylation protein); EVG20_g1051 (E3 ubiquitin protein ligase); EVG20_g401 (RBR-type E3 ubiquitin transferase); EVG20_g369 (Urb2 domain-containing protein)
Mediator complex: EVG20_g11204 (CYCLIN domain-containing protein); EVG20_g10628 (Mediator of RNA polymerase II transcription subunit 14); MED17 (Mediator of RNA polymerase II transcription subunit 17); EVG20_g8404 (Uncharacterized protein); EVG20_g7811 (Med13_N domain-containing protein); MED4 (Mediator of RNA polymerase II transcription subunit 4); EVG20_g6693 (Mediator of RNA polymerase II transcription subunit 21); EVG20_g5983 (Mediator of RNA polymerase II transcription subunit 13); EVG20_g5448 (Uncharacterized protein); MED6 (Mediator of RNA polymerase II transcription subunit 6); EVG20_g5379 (Med12 domain-containing protein); EVG20_g5413 (Uncharacterized protein); EVG20_g3777 (Fungal_trans domain-containing protein); EVG20_g3913 (Protein kinase domain-containing protein); EVG20_g3912 (Protein kinase domain-containing protein); EVG20_g3489 (Uncharacterized protein); EVG20_g3027 (Uncharacterized protein); EVG20_g1386 (Mediator of RNA polymerase II transcription subunit 31); EVG20_g737 (Uncharacterized protein); EVG20_g590 (Mediator of RNA polymerase II transcription subunit 7); EVG20_g726 (Uncharacterized protein)
Mediator complex: EVG20_g11204 (CYCLIN domain-containing protein); EVG20_g10628 (Mediator of RNA polymerase II transcription subunit 14); MED17 (Mediator of RNA polymerase II transcription subunit 17); EVG20_g7811 (Med13_N domain-containing protein); MED4 (Mediator of RNA polymerase II transcription subunit 4); EVG20_g6693 (Mediator of RNA polymerase II transcription subunit 21); EVG20_g5983 (Mediator of RNA polymerase II transcription subunit 13); EVG20_g5448 (Uncharacterized protein); MED6 (Mediator of RNA polymerase II transcription subunit 6); EVG20_g5379 (Med12 domain-containing protein); EVG20_g3913 (Protein kinase domain-containing protein); EVG20_g3912 (Protein kinase domain-containing protein); EVG20_g3489 (Uncharacterized protein); EVG20_g1386 (Mediator of RNA polymerase II transcription subunit 31); EVG20_g737 (Uncharacterized protein); EVG20_g590 (Mediator of RNA polymerase II transcription subunit 7)
Core mediator complex, and Mediator complex: EVG20_g10628 (Mediator of RNA polymerase II transcription subunit 14); MED17 (Mediator of RNA polymerase II transcription subunit 17); MED4 (Mediator of RNA polymerase II transcription subunit 4); EVG20_g6693 (Mediator of RNA polymerase II transcription subunit 21); EVG20_g5448 (Uncharacterized protein); MED6 (Mediator of RNA polymerase II transcription subunit 6); EVG20_g3489 (Uncharacterized protein); EVG20_g1386 (Mediator of RNA polymerase II transcription subunit 31); EVG20_g737 (Uncharacterized protein); EVG20_g590 (Mediator of RNA polymerase II transcription subunit 7)
Core mediator complex: EVG20_g10628 (Mediator of RNA polymerase II transcription subunit 14); EVG20_g6693 (Mediator of RNA polymerase II transcription subunit 21); MED6 (Mediator of RNA polymerase II transcription subunit 6); EVG20_g1386 (Mediator of RNA polymerase II transcription subunit 31); EVG20_g590 (Mediator of RNA polymerase II transcription subunit 7)
Mixed, incl. Ubiquitin-conjugating enzyme E2, and IRAK2 mediated activation of TAK1 complex: EVG20_g11655 (UBIQUITIN_CONJUGAT_2 domain-containing protein); EVG20_g11125 (UBIQUITIN_CONJUGAT_2 domain-containing protein); EVG20_g9519 (UBIQUITIN_CONJUGAT_2 domain-containing protein); EVG20_g9579 (AB hydrolase-1 domain-containing protein); EVG20_g9315 (Uncharacterized protein); EVG20_g8603 (UBIQUITIN_CONJUGAT_2 domain-containing protein); EVG20_g7703 (UBIQUITIN_CONJUGAT_2 domain-containing protein); EVG20_g7757 (UBIQUITIN_CONJUGAT_2 domain-containing protein); EVG20_g7421 (RING-type domain-containing protein); EVG20_g6993 (UBIQUITIN_CONJUGAT_2 domain-containing protein); EVG20_g5828 (HECT domain-containing protein); EVG20_g5889 (Uncharacterized protein); EVG20_g5665 (Uncharacterized protein); EVG20_g5177 (UBIQUITIN_CONJUGAT_2 domain-containing protein); EVG20_g4899 (Uncharacterized protein); EVG20_g4147 (UBIQUITIN_CONJUGAT_2 domain-containing protein); EVG20_g4250 (Uncharacterized protein); EVG20_g3695 (UBIQUITIN_CONJUGAT_2 domain-containing protein); EVG20_g4024 (RBR-type E3 ubiquitin transferase); EVG20_g3224 (UBIQUITIN_CONJUGAT_2 domain-containing protein); EVG20_g2704 (IBR domain-containing protein); EVG20_g1614 (E3 ubiquitin-protein ligase); EVG20_g2064 (Ubiquitin-like domain-containing protein); EVG20_g904 (UBA_e1_C domain-containing protein); EVG20_g1051 (E3 ubiquitin protein ligase); EVG20_g401 (RBR-type E3 ubiquitin transferase); EVG20_g369 (Urb2 domain-containing protein)
Ubiquitin-conjugating enzyme E2, and IRAK2 mediated activation of TAK1 complex: EVG20_g11655 (UBIQUITIN_CONJUGAT_2 domain-containing protein); EVG20_g11125 (UBIQUITIN_CONJUGAT_2 domain-containing protein); EVG20_g9519 (UBIQUITIN_CONJUGAT_2 domain-containing protein); EVG20_g9315 (Uncharacterized protein); EVG20_g8603 (UBIQUITIN_CONJUGAT_2 domain-containing protein); EVG20_g7703 (UBIQUITIN_CONJUGAT_2 domain-containing protein); EVG20_g7757 (UBIQUITIN_CONJUGAT_2 domain-containing protein); EVG20_g7421 (RING-type domain-containing protein); EVG20_g6993 (UBIQUITIN_CONJUGAT_2 domain-containing protein); EVG20_g5828 (HECT domain-containing protein); EVG20_g5889 (Uncharacterized protein); EVG20_g5665 (Uncharacterized protein); EVG20_g5177 (UBIQUITIN_CONJUGAT_2 domain-containing protein); EVG20_g4899 (Uncharacterized protein); EVG20_g4147 (UBIQUITIN_CONJUGAT_2 domain-containing protein); EVG20_g4250 (Uncharacterized protein); EVG20_g3695 (UBIQUITIN_CONJUGAT_2 domain-containing protein); EVG20_g3224 (UBIQUITIN_CONJUGAT_2 domain-containing protein); EVG20_g1614 (E3 ubiquitin-protein ligase); EVG20_g2064 (Ubiquitin-like domain-containing protein); EVG20_g904 (UBA_e1_C domain-containing protein); EVG20_g1051 (E3 ubiquitin protein ligase)
Ubiquitin-conjugating enzyme E2, and IRAK2 mediated activation of TAK1 complex: EVG20_g11655 (UBIQUITIN_CONJUGAT_2 domain-containing protein); EVG20_g9519 (UBIQUITIN_CONJUGAT_2 domain-containing protein); EVG20_g9315 (Uncharacterized protein); EVG20_g8603 (UBIQUITIN_CONJUGAT_2 domain-containing protein); EVG20_g7703 (UBIQUITIN_CONJUGAT_2 domain-containing protein); EVG20_g7757 (UBIQUITIN_CONJUGAT_2 domain-containing protein); EVG20_g7421 (RING-type domain-containing protein); EVG20_g6993 (UBIQUITIN_CONJUGAT_2 domain-containing protein); EVG20_g5889 (Uncharacterized protein); EVG20_g5665 (Uncharacterized protein); EVG20_g5177 (UBIQUITIN_CONJUGAT_2 domain-containing protein); EVG20_g4899 (Uncharacterized protein); EVG20_g4147 (UBIQUITIN_CONJUGAT_2 domain-containing protein); EVG20_g4250 (Uncharacterized protein); EVG20_g3695 (UBIQUITIN_CONJUGAT_2 domain-containing protein); EVG20_g2064 (Ubiquitin-like domain-containing protein); EVG20_g904 (UBA_e1_C domain-containing protein)
IRAK2 mediated activation of TAK1 complex, and Ubiquitin-conjugating enzyme E2, catalytic domain homologues: EVG20_g9315 (Uncharacterized protein); EVG20_g7703 (UBIQUITIN_CONJUGAT_2 domain-containing protein); EVG20_g7757 (UBIQUITIN_CONJUGAT_2 domain-containing protein); EVG20_g7421 (RING-type domain-containing protein); EVG20_g5889 (Uncharacterized protein); EVG20_g5665 (Uncharacterized protein); EVG20_g5177 (UBIQUITIN_CONJUGAT_2 domain-containing protein); EVG20_g4899 (Uncharacterized protein); EVG20_g4250 (Uncharacterized protein); EVG20_g3695 (UBIQUITIN_CONJUGAT_2 domain-containing protein)
IRAK2 mediated activation of TAK1 complex, and Free ubiquitin chain polymerization: EVG20_g9315 (Uncharacterized protein); EVG20_g5665 (Uncharacterized protein); EVG20_g4899 (Uncharacterized protein); EVG20_g4250 (Uncharacterized protein); EVG20_g3695 (UBIQUITIN_CONJUGAT_2 domain-containing protein)
UDP-D-xylose metabolic process, and Actin cortical patch localization: EVG20_g7775 (Uncharacterized protein); EVG20_g7712 (Uncharacterized protein); EVG20_g7004 (Uncharacterized protein); EVG20_g5711 (Uncharacterized protein); EVG20_g3200 (Afi1 domain-containing protein)
Mixed, incl. Phenol hydroxylase, C-terminal TRX-fold domain superfamily, and Biosynthesis of various secondary metabolites - part 2: EVG20_g8751 (Uncharacterized protein); EVG20_g8650 (FAD_binding_3 domain-containing protein); EVG20_g7452 (Uncharacterized protein); EVG20_g6073 (Uncharacterized protein); EVG20_g3191 (Uncharacterized protein); EVG20_g2503 (Uncharacterized protein); EVG20_g530 (BZIP domain-containing protein)
Steroid biosynthetic process, and Carbon-nitrogen ligase activity, with glutamine as amido-N-donor: EVG20_g11649 (Uncharacterized protein); EVG20_g11040 (Fatty acid hydroxylase domain-containing protein); EVG20_g10534 (Methyltransf_25 domain-containing protein); EVG20_g9476 (Uncharacterized protein); EVG20_g9344 (Uncharacterized protein); EVG20_g9495 (Uncharacterized protein); EVG20_g9029 (Methyltranfer_dom domain-containing protein); EVG20_g9222 (GFA domain-containing protein); EVG20_g8994 (Uncharacterized protein); EVG20_g9238 (Uncharacterized protein); EVG20_g8843 (Uncharacterized protein); EVG20_g8286 (Uncharacterized protein); EVG20_g8886 (Uncharacterized protein); EVG20_g8287 (Uncharacterized protein); EVG20_g8368 (Uncharacterized protein); EVG20_g8104 (Fatty acid hydroxylase domain-containing protein); EVG20_g7785 (Uncharacterized protein); EVG20_g8367 (SAM_MT_ERG6_SMT domain-containing protein); EVG20_g7824 (3Beta_HSD domain-containing protein); EVG20_g7481 (SAM_MT_ERG6_SMT domain-containing protein); EVG20_g7469 (Uncharacterized protein); EVG20_g7412 (F-box domain-containing protein); EVG20_g7473 (Uncharacterized protein); EVG20_g7278 (Uncharacterized protein); EVG20_g7100 (Uncharacterized protein); EVG20_g7215 (Uncharacterized protein); EVG20_g6954 (Uncharacterized protein); EVG20_g6967 (Uncharacterized protein); EVG20_g6766 (SE domain-containing protein); EVG20_g6905 (Uncharacterized protein); EVG20_g6251 (Uncharacterized protein); EVG20_g6300 (3Beta_HSD domain-containing protein); EVG20_g5624 (Uncharacterized protein); EVG20_g5304 (Uncharacterized protein); EVG20_g5432 (Uncharacterized protein); EVG20_g5247 (Zn(2)-C6 fungal-type domain-containing protein); EVG20_g3683 (Glyco_hydro_20 domain-containing protein); EVG20_g3736 (GFA domain-containing protein); EVG20_g3501 (3Beta_HSD domain-containing protein); EVG20_g3503 (3Beta_HSD domain-containing protein); EVG20_g3534 (Uncharacterized protein); EVG20_g3524 (Zn(2)-C6 fungal-type domain-containing protein); EVG20_g2986 (Uncharacterized protein); EVG20_g2137 (Zn(2)-C6 fungal-type domain-containing protein); EVG20_g2383 (Uncharacterized protein); EVG20_g2803 (Uncharacterized protein); EVG20_g2452 (Methyltransf_25 domain-containing protein); EVG20_g1824 (Methyltransf_25 domain-containing protein); EVG20_g2224 (Uncharacterized protein); AIM41 (Altered inheritance of mitochondria protein 41); EVG20_g990 (Uncharacterized protein); EVG20_g1411 (Uncharacterized protein); EVG20_g684 (RNB domain-containing protein); EVG20_g441 (Uncharacterized protein); EVG20_g95 (Terpene cyclase/mutase family member)
Steroid biosynthetic process, and Carbon-nitrogen ligase activity, with glutamine as amido-N-donor: EVG20_g11649 (Uncharacterized protein); EVG20_g11040 (Fatty acid hydroxylase domain-containing protein); EVG20_g10534 (Methyltransf_25 domain-containing protein); EVG20_g9476 (Uncharacterized protein); EVG20_g9344 (Uncharacterized protein); EVG20_g9495 (Uncharacterized protein); EVG20_g9222 (GFA domain-containing protein); EVG20_g8994 (Uncharacterized protein); EVG20_g9238 (Uncharacterized protein); EVG20_g8843 (Uncharacterized protein); EVG20_g8286 (Uncharacterized protein); EVG20_g8886 (Uncharacterized protein); EVG20_g8287 (Uncharacterized protein); EVG20_g8368 (Uncharacterized protein); EVG20_g8104 (Fatty acid hydroxylase domain-containing protein); EVG20_g7785 (Uncharacterized protein); EVG20_g8367 (SAM_MT_ERG6_SMT domain-containing protein); EVG20_g7824 (3Beta_HSD domain-containing protein); EVG20_g7481 (SAM_MT_ERG6_SMT domain-containing protein); EVG20_g7412 (F-box domain-containing protein); EVG20_g7473 (Uncharacterized protein); EVG20_g7278 (Uncharacterized protein); EVG20_g7100 (Uncharacterized protein); EVG20_g7215 (Uncharacterized protein); EVG20_g6954 (Uncharacterized protein); EVG20_g6967 (Uncharacterized protein); EVG20_g6766 (SE domain-containing protein); EVG20_g6905 (Uncharacterized protein); EVG20_g6251 (Uncharacterized protein); EVG20_g6300 (3Beta_HSD domain-containing protein); EVG20_g5304 (Uncharacterized protein); EVG20_g5432 (Uncharacterized protein); EVG20_g5247 (Zn(2)-C6 fungal-type domain-containing protein); EVG20_g3736 (GFA domain-containing protein); EVG20_g3501 (3Beta_HSD domain-containing protein); EVG20_g3503 (3Beta_HSD domain-containing protein); EVG20_g3534 (Uncharacterized protein); EVG20_g3524 (Zn(2)-C6 fungal-type domain-containing protein); EVG20_g2986 (Uncharacterized protein); EVG20_g2137 (Zn(2)-C6 fungal-type domain-containing protein); EVG20_g2383 (Uncharacterized protein); EVG20_g2803 (Uncharacterized protein); EVG20_g2452 (Methyltransf_25 domain-containing protein); EVG20_g1824 (Methyltransf_25 domain-containing protein); EVG20_g2224 (Uncharacterized protein); AIM41 (Altered inheritance of mitochondria protein 41); EVG20_g990 (Uncharacterized protein); EVG20_g684 (RNB domain-containing protein); EVG20_g441 (Uncharacterized protein); EVG20_g95 (Terpene cyclase/mutase family member)
Steroid biosynthetic process, and Carbon-nitrogen ligase activity, with glutamine as amido-N-donor: EVG20_g11040 (Fatty acid hydroxylase domain-containing protein); EVG20_g10534 (Methyltransf_25 domain-containing protein); EVG20_g9476 (Uncharacterized protein); EVG20_g9344 (Uncharacterized protein); EVG20_g9495 (Uncharacterized protein); EVG20_g9222 (GFA domain-containing protein); EVG20_g8994 (Uncharacterized protein); EVG20_g9238 (Uncharacterized protein); EVG20_g8286 (Uncharacterized protein); EVG20_g8886 (Uncharacterized protein); EVG20_g8287 (Uncharacterized protein); EVG20_g8368 (Uncharacterized protein); EVG20_g8104 (Fatty acid hydroxylase domain-containing protein); EVG20_g7785 (Uncharacterized protein); EVG20_g8367 (SAM_MT_ERG6_SMT domain-containing protein); EVG20_g7824 (3Beta_HSD domain-containing protein); EVG20_g7481 (SAM_MT_ERG6_SMT domain-containing protein); EVG20_g7412 (F-box domain-containing protein); EVG20_g7473 (Uncharacterized protein); EVG20_g7278 (Uncharacterized protein); EVG20_g7100 (Uncharacterized protein); EVG20_g7215 (Uncharacterized protein); EVG20_g6954 (Uncharacterized protein); EVG20_g6766 (SE domain-containing protein); EVG20_g6905 (Uncharacterized protein); EVG20_g6251 (Uncharacterized protein); EVG20_g6300 (3Beta_HSD domain-containing protein); EVG20_g5304 (Uncharacterized protein); EVG20_g5247 (Zn(2)-C6 fungal-type domain-containing protein); EVG20_g3736 (GFA domain-containing protein); EVG20_g3501 (3Beta_HSD domain-containing protein); EVG20_g3503 (3Beta_HSD domain-containing protein); EVG20_g3534 (Uncharacterized protein); EVG20_g3524 (Zn(2)-C6 fungal-type domain-containing protein); EVG20_g2986 (Uncharacterized protein); EVG20_g2137 (Zn(2)-C6 fungal-type domain-containing protein); EVG20_g2383 (Uncharacterized protein); EVG20_g2803 (Uncharacterized protein); EVG20_g2452 (Methyltransf_25 domain-containing protein); EVG20_g1824 (Methyltransf_25 domain-containing protein); EVG20_g2224 (Uncharacterized protein); AIM41 (Altered inheritance of mitochondria protein 41); EVG20_g990 (Uncharacterized protein); EVG20_g684 (RNB domain-containing protein); EVG20_g95 (Terpene cyclase/mutase family member)
Steroid biosynthetic process, and Carbon-nitrogen ligase activity, with glutamine as amido-N-donor: EVG20_g11040 (Fatty acid hydroxylase domain-containing protein); EVG20_g10534 (Methyltransf_25 domain-containing protein); EVG20_g9344 (Uncharacterized protein); EVG20_g9495 (Uncharacterized protein); EVG20_g9222 (GFA domain-containing protein); EVG20_g8994 (Uncharacterized protein); EVG20_g9238 (Uncharacterized protein); EVG20_g8886 (Uncharacterized protein); EVG20_g8287 (Uncharacterized protein); EVG20_g8368 (Uncharacterized protein); EVG20_g8104 (Fatty acid hydroxylase domain-containing protein); EVG20_g7785 (Uncharacterized protein); EVG20_g8367 (SAM_MT_ERG6_SMT domain-containing protein); EVG20_g7824 (3Beta_HSD domain-containing protein); EVG20_g7481 (SAM_MT_ERG6_SMT domain-containing protein); EVG20_g7412 (F-box domain-containing protein); EVG20_g7473 (Uncharacterized protein); EVG20_g7278 (Uncharacterized protein); EVG20_g7100 (Uncharacterized protein); EVG20_g7215 (Uncharacterized protein); EVG20_g6954 (Uncharacterized protein); EVG20_g6766 (SE domain-containing protein); EVG20_g6905 (Uncharacterized protein); EVG20_g6300 (3Beta_HSD domain-containing protein); EVG20_g5247 (Zn(2)-C6 fungal-type domain-containing protein); EVG20_g3736 (GFA domain-containing protein); EVG20_g3501 (3Beta_HSD domain-containing protein); EVG20_g3503 (3Beta_HSD domain-containing protein); EVG20_g3534 (Uncharacterized protein); EVG20_g3524 (Zn(2)-C6 fungal-type domain-containing protein); EVG20_g2986 (Uncharacterized protein); EVG20_g2383 (Uncharacterized protein); EVG20_g2803 (Uncharacterized protein); EVG20_g2452 (Methyltransf_25 domain-containing protein); EVG20_g1824 (Methyltransf_25 domain-containing protein); EVG20_g2224 (Uncharacterized protein); AIM41 (Altered inheritance of mitochondria protein 41); EVG20_g990 (Uncharacterized protein); EVG20_g684 (RNB domain-containing protein); EVG20_g95 (Terpene cyclase/mutase family member)
